Organism: Leptospira saintgironsiae. Proteins placed by automatic annotation (unreviewed entries).

Sub-pathway: phenylpyruvate from prephenate
Step 1 of 1: prephenate dehydratase (EC 4.2.1.51); chorismate mutase (EC 5.4.99.5). Genes: pheA (CH362_11625, A0A2M9YC48)
  prephenate + H(+) = 3-phenylpyruvate + CO2 + H2O [RHEA:21648]
  chorismate = prephenate [RHEA:13897]

Pathway: L-phenylalanine biosynthesis (amino-acid biosynthesis) in Leptospira saintgironsiae.
